A KEGG organism pathway
Organism: Leptospira santarosai (Prokaryotes > Bacteria > Spirochaetota > Leptospira)
Genes are placed on KEGG's reference pathway by orthology. The organism may not use every step.

[Reactions]
  (R)-Methylmalonyl-CoA <=> Succinyl-CoA (R00833, EC 5.4.99.2). Catalysed by methylmalonyl-CoA mutase: LSS_07464, LSS_07469.
  (Z)-But-2-ene-1,2,3-tricarboxylate <=> (2S,3R)-3-Hydroxybutane-1,2,3-tricarboxylate. (2S,3R)-3-Hydroxybutane-1,2,3-tricarboxylate <=> (Z)-But-2-ene-1,2,3-tricarboxylate + H2O (R04425, EC 4.2.1.99). Catalysed by aconitate hydratase A / 2-methylisocitrate dehydratase: LSS_08759.
  Propanoyl-CoA <=> Propionyladenylate. Propionyladenylate + CoA <=> AMP + Propanoyl-CoA (R00926, EC 6.2.1.1). Catalysed by acetyl-CoA synthetase: LSS_05915.
  Propionyladenylate <=> Propanoate. ATP + Propanoate <=> Diphosphate + Propionyladenylate (R01354, EC 6.2.1.1). Catalysed by acetyl-CoA synthetase: LSS_05915.
  Enzyme N6-(dihydrolipoyl)lysine => Enzyme N6-(lipoyl)lysine. Enzyme N6-(dihydrolipoyl)lysine + NAD+ <=> Enzyme N6-(lipoyl)lysine + NADH + H+ (R07618, EC 1.8.1.4). Catalysed by dihydrolipoyl dehydrogenase: LSS_01767, LSS_03369.
  Succinate <=> Succinyl-CoA. ATP + Succinate + CoA <=> ADP + Orthophosphate + Succinyl-CoA (R00405, EC 6.2.1.5). Catalysed by succinyl-CoA synthetase alpha subunit: LSS_15761; succinyl-CoA synthetase beta subunit: sucC (LSS_15756).
  Glycerone phosphate => Methylglyoxal. Glycerone phosphate <=> Methylglyoxal + Orthophosphate (R01016, EC 4.2.3.3). Catalysed by methylglyoxal synthase: LSS_13724.

This pathway is Propanoate metabolism - Leptospira santarosai.
KEGG pathway lst00640
Class: Metabolism > Carbohydrate metabolism
